Organism: Oryza glaberrima

Inferred computationally, by protein orthology, from the curated rice pathway; names of forms and residue numbers follow that pathway's proteins.

Steps (the source gives no order):

1. indole-3-acetyl-ala+H2O->indole-3-acetate+L-alanine
Equation: indole-3-acetyl-ala + H2O -> IAA + L-Ala
Compartment: cytosol
Catalyst: IAA-amino acid hydrolase, hydrolase activity, acting on carbon-nitrogen (but not peptide) bonds, in linear amides (EC 3.5.1)
Where:
  indole-3-acetyl-ala = N-(indole-3-acetyl)-L-alanine
  IAA = indole-3-acetic acid
  L-Ala = L-alanine zwitterion
  IAA-amino acid hydrolase = any of LOC127778339, ORGLA03G0370000, LOC127770494, LOC127777994, ORGLA07G0075100, ORGLA07G0075200

2. indole-3-acetyl-leu+H2O->indole-3-acetate+L-leucine
Equation: indole-3-acetyl-leu + H2O -> L-Leu + IAA
Compartment: cytosol
Where:
  indole-3-acetyl-leu = N-(indole-3-acetyl)-L-leucine
  L-Leu = L-leucine zwitterion

Members (6): LOC127770494, LOC127777994, LOC127778339, ORGLA03G0370000, ORGLA07G0075100, ORGLA07G0075200

Pathway: IAA biosynthesis II
Plant Reactome R-OGL-1119580; GO: indoleacetic acid conjugate metabolic process (GO:0033473)

Part of: Hormone signaling, transport, and metabolism